A KEGG organism pathway
Organism: Acanthamoeba castellanii (Eukaryotes > Protists > Amoebozoa > Acanthamoeba)
Derived from the reference map by orthology, which does not show that the pathway is active here.

## Reactions
- 2-Oxo-3-hydroxy-4-phosphobutanoate <=> O-Phospho-4-hydroxy-L-threonine. O-Phospho-4-hydroxy-L-threonine + 2-Oxoglutarate <=> 2-Oxo-3-hydroxy-4-phosphobutanoate + L-Glutamate (R05085, EC 2.6.1.52). Catalysed by phosphoserine aminotransferase: ACA1_220660.
- Pyridoxine phosphate => Pyridoxal phosphate. Pyridoxine phosphate + Oxygen <=> Hydrogen peroxide + Pyridoxal phosphate (R00278, EC 1.4.3.5). Catalysed by pyridoxamine 5'-phosphate oxidase: ACA1_257320.
- D-Ribose 5-phosphate + D-Glyceraldehyde 3-phosphate + L-Glutamine => Pyridoxal phosphate. D-Ribose 5-phosphate + D-Glyceraldehyde 3-phosphate + L-Glutamine <=> Pyridoxal phosphate + L-Glutamate + 3 H2O + Orthophosphate (R10089, EC 4.3.3.6). Catalysed by pyridoxal 5'-phosphate synthase pdxS subunit: ACA1_232380; pyridoxal 5'-phosphate synthase pdxT subunit: ACA1_232390.
- O-Phospho-4-hydroxy-L-threonine => 4-Hydroxy-L-threonine. O-Phospho-4-hydroxy-L-threonine + H2O <=> 4-Hydroxy-L-threonine + Orthophosphate (R05086, EC 4.2.3.1). Catalysed by threonine synthase: ACA1_360070.
- Pyridoxal => Pyridoxal phosphate. ATP + Pyridoxal <=> ADP + Pyridoxal phosphate (R00174, EC 2.7.1.35). Catalysed by pyridoxine kinase: ACA1_376300.
- Pyridoxal phosphate => Pyridoxal. Pyridoxal phosphate + H2O <=> Pyridoxal + Orthophosphate (R00173, EC 3.1.3.74). Catalysed by pyridoxal phosphate phosphatase PHOSPHO2: ACA1_274900.
- Pyridoxine <=> Pyridoxal. Pyridoxine + Oxygen <=> Pyridoxal + Hydrogen peroxide (R01711, EC 1.4.3.5). Catalysed by pyridoxamine 5'-phosphate oxidase: ACA1_257320.
- Pyridoxine => Pyridoxine phosphate. ATP + Pyridoxine <=> ADP + Pyridoxine phosphate (R01909, EC 2.7.1.35). Catalysed by pyridoxine kinase: ACA1_376300.
- Pyridoxine phosphate => Pyridoxine. Pyridoxine + Orthophosphate <=> Pyridoxine phosphate + H2O (R01911, EC 3.1.3.74). Catalysed by pyridoxal phosphate phosphatase PHOSPHO2: ACA1_274900.
- Pyridoxamine phosphate => Pyridoxal phosphate. Pyridoxamine phosphate + H2O + Oxygen <=> Pyridoxal phosphate + Ammonia + Hydrogen peroxide (R00277, EC 1.4.3.5). Catalysed by pyridoxamine 5'-phosphate oxidase: ACA1_257320.
- Pyridoxamine <=> Pyridoxal. Pyridoxamine + H2O + Oxygen <=> Pyridoxal + Ammonia + Hydrogen peroxide (R01710, EC 1.4.3.5). Catalysed by pyridoxamine 5'-phosphate oxidase: ACA1_257320.
- Pyridoxamine => Pyridoxamine phosphate. ATP + Pyridoxamine <=> ADP + Pyridoxamine phosphate (R02493, EC 2.7.1.35). Catalysed by pyridoxine kinase: ACA1_376300.
- Pyridoxamine phosphate => Pyridoxamine. Pyridoxamine + Orthophosphate <=> Pyridoxamine phosphate + H2O (R02494, EC 3.1.3.74). Catalysed by pyridoxal phosphate phosphatase PHOSPHO2: ACA1_274900.

The pathway described above: Vitamin B6 metabolism - Acanthamoeba castellanii
KEGG pathway acan00750
Class: Metabolism > Metabolism of cofactors and vitamins

## Modules complete in this genome
- Pyridoxal phosphate biosynthesis, R5P + glyceraldehyde-3P + glutamine => pyridoxal-P (M00916)
